# Sulfur metabolism - Escherichia coli BL21(DE3)
KEGG pathway ebl00920
Organism: Escherichia coli BL21(DE3) (Prokaryotes > Bacteria > Enterobacteria > Escherichia)
Genes are placed on KEGG's reference pathway by orthology. The organism may not use every step.
Class: Metabolism > Energy metabolism

[Assimilatory sulfate reduction, sulfate => H2S (module M00176, complete in this genome)]
(1) Sulfate <=> Adenylyl sulfate. ATP + Sulfate <=> Diphosphate + Adenylyl sulfate (R00529, EC 2.7.7.4). Catalysed by sulfate adenylyltransferase subunit 1: cysN (ECD_02601); sulfate adenylyltransferase subunit 2: cysD (ECD_02602).
(2) Adenylyl sulfate => 3'-Phosphoadenylyl sulfate. ATP + Adenylyl sulfate <=> ADP + 3'-Phosphoadenylyl sulfate (R00509, EC 2.7.1.25). Catalysed by adenylylsulfate kinase: cysC (ECD_02600).
(3) 3'-Phosphoadenylyl sulfate => Sulfite. Thioredoxin + 3'-Phosphoadenylyl sulfate <=> Thioredoxin disulfide + Sulfite + Adenosine 3',5'-bisphosphate (R02021, EC 1.8.4.8). Catalysed by phosphoadenosine phosphosulfate reductase: cysH (ECD_02607).
(4) Sulfite <=> Hydrogen sulfide. Hydrogen sulfide + 3 NADP+ + 3 H2O <=> Sulfite + 3 NADPH + 3 H+ (R00858, EC 1.8.1.2). Catalysed by sulfite reductase (NADPH) flavoprotein alpha-component: cysJ (ECD_02609); sulfite reductase (NADPH) hemoprotein beta-component: cysI (ECD_02608).

[Cysteine biosynthesis, serine => cysteine (module M00021, complete in this genome)]
(1) L-Serine => O-Acetyl-L-serine. L-Serine + Acetyl-CoA <=> O-Acetyl-L-serine + CoA (R00586, EC 2.3.1.30). Catalysed by serine O-acetyltransferase: cysE (ECD_03465).
(2) O-Acetyl-L-serine + Hydrogen sulfide => L-Cysteine. O-Acetyl-L-serine + Hydrogen sulfide <=> L-Cysteine + Acetate (R00897, EC 2.5.1.47). Catalysed by cysteine synthase: cysK (ECD_02314).

[Further reactions]
* 3'-Phosphoadenylyl sulfate => Adenylyl sulfate. 3'-Phosphoadenylyl sulfate + H2O <=> Adenylyl sulfate + Orthophosphate (R00508, EC 3.1.3.7). Catalysed by 3'(2'), 5'-bisphosphate nucleotidase: cysQ (ECD_04086).
* O-Succinyl-L-homoserine + Hydrogen sulfide => Succinate + L-Homocysteine. O-Succinyl-L-homoserine + Hydrogen sulfide <=> L-Homocysteine + Succinate (R01288, EC 2.5.1.48). Catalysed by cystathionine gamma-synthase: metB (ECD_03825).
* Dimethyl sulfoxide => Dimethyl sulfide. Dimethyl sulfide + Menaquinone + H2O <=> Dimethyl sulfoxide + Menaquinol (R09501, EC 1.8.5.3). Catalysed by anaerobic dimethyl sulfoxide reductase subunit A: dmsA (ECD_00898); anaerobic dimethyl sulfoxide reductase subunit B: dmsB (ECD_00899); anaerobic dimethyl sulfoxide reductase subunit C: dmsC (ECD_00900).
* Thiosulfate => Sulfite. Thiosulfate + Cyanide ion <=> Sulfite + Thiocyanate (R01931, EC 2.8.1.1). Catalysed by thiosulfate/3-mercaptopyruvate sulfurtransferase: sseA (ECD_02413); thiosulfate sulfurtransferase: glpE (ECD_03276); thiosulfate sulfurtransferase: pspE (ECD_01285).
* Thiosulfate <=> Hydrogen sulfide + Sulfite. Thiosulfate + Menaquinol <=> Sulfite + Hydrogen sulfide + Menaquinone (R10149, EC 1.8.5.5). Catalysed by thiosulfate reductase cytochrome b subunit: ydhU (ECD_01639).
* L-Homoserine => O-Succinyl-L-homoserine. Succinyl-CoA + L-Homoserine <=> CoA + O-Succinyl-L-homoserine (R01777, EC 2.3.1.46). Catalysed by homoserine O-succinyltransferase/O-acetyltransferase: metA (ECD_03885).
* Taurine => Sulfite. Taurine + 2-Oxoglutarate + Oxygen <=> Sulfite + Aminoacetaldehyde + Succinate + CO2 (R05320, EC 1.14.11.17). Catalysed by taurine dioxygenase: tauD (ECD_00318).
* Alkanesulfonate => Sulfite. Alkanesulfonate + Reduced FMN + Oxygen <=> Aldehyde + FMN + Sulfite + H2O (R07210, EC 1.14.14.5). Catalysed by FMN reductase: ssuE (ECD_00941); alkanesulfonate monooxygenase: ssuD (ECD_00939).
* Methanesulfonic acid => Sulfite. Methanesulfonic acid + Reduced FMN + Oxygen <=> FMN + Sulfite + H2O + Formaldehyde (R10206, EC 1.14.14.34, 1.14.14.5). Catalysed by FMN reductase: ssuE; alkanesulfonate monooxygenase: ssuD.

[Other genes on the map]
* cysA (ECD_02322): sulfate/thiosulfate transporter subunit [K02045; EC 7.3.2.3]
* cysU (ECD_02324): sulfate/thiosulfate ABC transporter permease [K02046]
* cysW (ECD_02323): sulfate/thiosulfate ABC transporter permease [K02047]
* cysP (ECD_02325): thiosulfate-binding protein [K02048]
* tauB (ECD_00316): taurine ABC transporter ATPase [K10831; EC 7.6.2.7]
* tauA (ECD_00315): taurine ABC transporter periplasmic binding protein [K15551]
* tauC (ECD_00317): taurine ABC transporter permease [K15552]
* ssuA (ECD_00940): aliphatic sulfonate ABC transporter periplasmic binding protein [K15553]
* ssuC (ECD_00938): aliphatic sulfonate ABC transporter permease [K15554]
* ssuB (ECD_00937): aliphatic sulfonate ABC transporter ATPase [K15555; EC 7.6.2.14]
* sbp (ECD_03802): sulfate transporter subunit [K23163]

[Modules complete in this genome]
* Cysteine biosynthesis, serine => cysteine (M00021)
* Assimilatory sulfate reduction, sulfate => H2S (M00176)
